L-proline degradation into L-glutamate in Mycobacterium simulans

Class: Amino-acid degradation. Proteins placed by automatic annotation (unreviewed entries).

Sub-pathway: L-glutamate from L-proline
Step 1 of 2: proline dehydrogenase (EC 1.5.5.2). Genes: fadM (MSIMFB_01728, A0A7Z7N932)
  L-proline + a quinone = (S)-1-pyrroline-5-carboxylate + a quinol + H(+) [RHEA:23784]
Step 2 of 2: L-glutamate gamma-semialdehyde dehydrogenase (EC 1.2.1.88). Genes: rocA1 (MSIMFB_01727, A0A7Z7N907)
  L-glutamate 5-semialdehyde + NAD(+) + H2O = L-glutamate + NADH + 2 H(+) [RHEA:30235]
